AGORA2 Pantoea sp YR343: genome-scale metabolic model of Pantoea sp YR343 (version 2.01)
AGORA2 reconstructs the metabolism of human-associated microbes: drafts from KBase/ModelSEED refined with the DEMETER pipeline (Heinken et al. 2023, PMID 36658342).

The model has 1731 reactions, 1468 metabolites and 879 genes. Metabolites by compartment: cytoplasm 1108, extracellular 180, periplasm 180.
Reactions are grouped by the subsystem they have in other AGORA2 strains.

Subsystems (reactions, genes):
- Transport, periplasmatic: 389, 0
- Glycerophospholipid metabolism: 190, 28
- Exchange/demand reaction: 189, 104
- Fatty acid synthesis: 119, 18
- Nucleotide interconversion: 68, 47
- Glycolysis/gluconeogenesis: 35, 53
- Cell wall biosynthesis: 35, 19
- Lipopolysaccharide biosynthesis: 30, 18
- Pentose phosphate pathway: 28, 46
- Arginine and proline metabolism: 28, 45
- Valine, leucine, and isoleucine metabolism: 27, 26
- Pyruvate metabolism: 24, 42
- Pyrimidine synthesis: 23, 21
- Citric acid cycle: 21, 21
- Methionine and cysteine metabolism: 21, 22
- Folate metabolism: 21, 15
- Glycine, serine, alanine, and threonine metabolism: 21, 30
- Respiration: 20, 10
- Ubiquinone and other terpenoid-quinone biosynthesis: 18, 9
- Peptide metabolism: 18, 7
- NAD metabolism: 18, 15
- Terpenoid backbone biosynthesis: 18, 11
- Starch and sucrose metabolism: 17, 14
- Histidine metabolism: 17, 20
- Aminosugar metabolism: 14, 17
- Glyoxylate and dicarboxylate metabolism: 13, 19
- Vitamin B6 metabolism: 13, 11
- Purine catabolism: 13, 15
- Pentose and glucuronate interconversions: 13, 14
- Purine synthesis: 13, 12
- Vitamin B2 metabolism: 13, 12
- Phenylalanine metabolism: 12, 18
- Pyrimidine catabolism: 12, 10
- Vitamin B12 metabolism: 11, 6
- CoA synthesis: 11, 14
- Thiamine metabolism: 11, 10
- Inositol phosphate metabolism: 9, 12
- Glutamate metabolism: 9, 10
- Tryptophan metabolism: 9, 8
- Alanine and aspartate metabolism: 9, 23
- Heme synthesis: 9, 8
- Lysine metabolism: 9, 10
- Galactose metabolism: 9, 14
- Glutathione metabolism: 8, 14
- Fatty acid oxidation: 8, 6
- Drug metabolism: 8, 5
- Butanoate metabolism: 7, 9
- Biotin metabolism: 7, 10
- Fructose and mannose metabolism: 7, 9
- Sulfur metabolism: 7, 13
- Urea cycle: 6, 9
- Ascorbate and aldarate metabolism: 5, 3
- Propanoate metabolism: 5, 6
- Unassigned: 5, 3
- Tyrosine metabolism: 4, 18
- Beta-alanine metabolism: 4, 5
- Nucleotide salvage pathway: 4, 4
- Cholesterol metabolism: 4, 4
- Benzoate degradation: 3, 5
- Others: 3, 4
- Tetrahydrobiopterin metabolism: 3, 2
- Naphthalene degradation: 3, 1
- ROS detoxification: 3, 6
- Polycyclic aromatic hydrocarbon degradation: 2, 1
- Aminobenzoate degradation: 2, 3
- Biosynthesis of siderophore group nonribosomal peptides: 2, 6
- Nucleotide sugar metabolism: 2, 3
- tRNA Charging: 2, 2
- Nitrogen metabolism: 2, 1
- Carbon fixation pathways in prokaryotes: 1, 2
- Transport, extracellular: 1, 0
- Miscellaneous: 1, 3
- Squalene and cholesterol synthesis: 1, 1
- Oxidative phosphorylation: 1, 2
- Lipoate metabolism: 1, 2
- Selenoamino acid metabolism: 1, 1
- Reactions with no subsystem: 1, 0